A KEGG organism pathway
Organism: Limosilactobacillus panis (Prokaryotes > Bacteria > Bacilli > Limosilactobacillus)
The steps and any description are KEGG's general ones. This genome's genes are matched to them by orthology.

[Reactions]
  L-Alanine <=> D-Alanine (R00401, EC 5.1.1.1). Catalysed by alanine racemase: alr (KZE55_02000).
  D-Alanine => D-Alanyl-D-alanine. ATP + 2 D-Alanine <=> ADP + Orthophosphate + D-Alanyl-D-alanine (R01150, EC 6.3.2.4). Catalysed by D-alanine-D-alanine ligase: KZE55_03425.
  D-Alanine => O-D-Alanyl-poly(ribitol phosphate). ATP + D-Alanine + Poly(ribitol phosphate) <=> AMP + Diphosphate + O-D-Alanyl-poly(ribitol phosphate) (R02718, EC 6.1.1.13). Catalysed by D-alanine--poly(phosphoribitol) ligase subunit 1: dltA (KZE55_01990); D-alanine--poly(phosphoribitol) ligase subunit 2: dltC (KZE55_01980).
  L-Aspartate <=> D-Aspartate (R00491, EC 5.1.1.13). Catalysed by aspartate racemase: KZE55_02235.
  D-Glutamine => D-Glutamate. D-Glutamine + H2O <=> D-Glutamate + Ammonia (R01579, EC 3.5.1.2). Catalysed by phosphoribosylformylglycinamidine synthase subunit PurQ / glutaminase: purQ (KZE55_01030).
  D-Glutamate => UDP-N-acetylmuramoyl-L-alanyl-D-glutamate. ATP + UDP-N-acetylmuramoyl-L-alanine + D-Glutamate <=> ADP + Orthophosphate + UDP-N-acetylmuramoyl-L-alanyl-D-glutamate (R02783, EC 6.3.2.9). Catalysed by UDP-N-acetylmuramoylalanine--D-glutamate ligase: murD (KZE55_04025).
  N-Acetyl-D-glutamate <=> N-Acetyl-L-glutamate (R13097, EC 5.1.1.25). Catalysed by L-Ala-D/L-Glu epimerase / N-acetyl-D-glutamate racemase: KZE55_05710.
  L-Glutamate <=> D-Glutamate (R00260, EC 5.1.1.3). Catalysed by glutamate racemase: murI (KZE55_03690).
  LL-2,6-Diaminoheptanedioate <=> meso-2,6-Diaminoheptanedioate (R02735, EC 5.1.1.7). Catalysed by diaminopimelate epimerase: dapF (KZE55_04130).
  meso-2,6-Diaminoheptanedioate => L-Lysine. meso-2,6-Diaminoheptanedioate <=> L-Lysine + CO2 (R00451, EC 4.1.1.20). Catalysed by diaminopimelate decarboxylase: lysA (KZE55_04140).

Name of this pathway: D-Amino acid metabolism - Limosilactobacillus panis
KEGG pathway lpas00470
Class: Metabolism > Metabolism of other amino acids
